Pathway: Aminoacyl-tRNA biosynthesis - Histophilus somni 2336
KEGG pathway hsm00970
Organism: Histophilus somni 2336 (Prokaryotes > Bacteria > other Gammaproteobacteria > Histophilus)
Derived from the reference map by orthology, which does not show that the pathway is active here.
Class: Genetic Information Processing > Translation

Reactions:
* L-Tyrosine => L-Tyrosyl-tRNA(Tyr). ATP + L-Tyrosine + tRNA(Tyr) <=> AMP + Diphosphate + L-Tyrosyl-tRNA(Tyr) (R02918, EC 6.1.1.1). Catalysed by tyrosyl-tRNA synthetase: HSM_0310.
* L-Alanine => L-Alanyl-tRNA. ATP + L-Alanine + tRNA(Ala) <=> AMP + Diphosphate + L-Alanyl-tRNA (R03038, EC 6.1.1.7). Catalysed by alanyl-tRNA synthetase: HSM_1060.
* L-Arginine => L-Arginyl-tRNA(Arg). ATP + L-Arginine + tRNA(Arg) <=> AMP + Diphosphate + L-Arginyl-tRNA(Arg) (R03646, EC 6.1.1.19). Catalysed by arginyl-tRNA synthetase: HSM_1430.
* L-Asparagine => L-Asparaginyl-tRNA(Asn). ATP + L-Asparagine + tRNA(Asn) <=> AMP + Diphosphate + L-Asparaginyl-tRNA(Asn) (R03648, EC 6.1.1.22). Catalysed by asparaginyl-tRNA synthetase: HSM_1223.
* L-Cysteine => L-Cysteinyl-tRNA(Cys). ATP + L-Cysteine + tRNA(Cys) <=> AMP + Diphosphate + L-Cysteinyl-tRNA(Cys) (R03650, EC 6.1.1.16). Catalysed by cysteinyl-tRNA synthetase: HSM_0115.
* L-Glutamine => Glutaminyl-tRNA. ATP + L-Glutamine + tRNA(Gln) <=> AMP + Diphosphate + Glutaminyl-tRNA (R03652, EC 6.1.1.18). Catalysed by glutaminyl-tRNA synthetase: HSM_1373.
* Glycine => Glycyl-tRNA(Gly). ATP + Glycine + tRNA(Gly) <=> AMP + Diphosphate + Glycyl-tRNA(Gly) (R03654, EC 6.1.1.14). Catalysed by glycyl-tRNA synthetase alpha chain: HSM_0846; glycyl-tRNA synthetase beta chain: HSM_1792.
* L-Histidine => L-Histidyl-tRNA(His). ATP + L-Histidine + tRNA(His) <=> AMP + Diphosphate + L-Histidyl-tRNA(His) (R03655, EC 6.1.1.21). Catalysed by histidyl-tRNA synthetase: HSM_0730.
* L-Isoleucine => L-Isoleucyl-tRNA(Ile). ATP + L-Isoleucine + tRNA(Ile) <=> AMP + Diphosphate + L-Isoleucyl-tRNA(Ile) (R03656, EC 6.1.1.5). Catalysed by isoleucyl-tRNA synthetase: HSM_0054.
* L-Leucine => L-Leucyl-tRNA. ATP + L-Leucine + tRNA(Leu) <=> AMP + Diphosphate + L-Leucyl-tRNA (R03657, EC 6.1.1.4). Catalysed by leucyl-tRNA synthetase: HSM_0467.
* L-Lysine => L-Lysyl-tRNA. ATP + L-Lysine + tRNA(Lys) <=> AMP + Diphosphate + L-Lysyl-tRNA (R03658, EC 6.1.1.6). Catalysed by lysyl-tRNA synthetase, class II: HSM_0524.
* L-Methionine => L-Methionyl-tRNA. ATP + L-Methionine + tRNA(Met) <=> AMP + Diphosphate + L-Methionyl-tRNA (R03659, EC 6.1.1.10). Catalysed by methionyl-tRNA synthetase: HSM_1596.
* L-Methionyl-tRNA + 10-Formyltetrahydrofolate <=> Tetrahydrofolate + N-Formylmethionyl-tRNA (R03940, EC 2.1.2.9). Catalysed by methionyl-tRNA formyltransferase: HSM_1933.
* L-Phenylalanine => L-Phenylalanyl-tRNA(Phe). ATP + L-Phenylalanine + tRNA(Phe) <=> AMP + Diphosphate + L-Phenylalanyl-tRNA(Phe) (R03660, EC 6.1.1.20). Catalysed by phenylalanyl-tRNA synthetase alpha chain: HSM_1334; phenylalanyl-tRNA synthetase beta chain: HSM_1336.
* L-Proline => L-Prolyl-tRNA(Pro). ATP + L-Proline + tRNA(Pro) <=> AMP + Diphosphate + L-Prolyl-tRNA(Pro) (R03661, EC 6.1.1.15). Catalysed by prolyl-tRNA synthetase: HSM_0313.
* L-Serine => L-Seryl-tRNA(Ser). ATP + L-Serine + tRNA(Ser) <=> AMP + Diphosphate + L-Seryl-tRNA(Ser) (R03662, EC 6.1.1.11). Catalysed by seryl-tRNA synthetase: HSM_1560.
* L-Threonine => L-Threonyl-tRNA(Thr). ATP + L-Threonine + tRNA(Thr) <=> AMP + Diphosphate + L-Threonyl-tRNA(Thr) (R03663, EC 6.1.1.3). Catalysed by threonyl-tRNA synthetase: HSM_1319.
* L-Tryptophan => L-Tryptophanyl-tRNA(Trp). ATP + L-Tryptophan + tRNA(Trp) <=> AMP + Diphosphate + L-Tryptophanyl-tRNA(Trp) (R03664, EC 6.1.1.2). Catalysed by tryptophanyl-tRNA synthetase: HSM_0044.
* L-Valine => L-Valyl-tRNA(Val). ATP + L-Valine + tRNA(Val) <=> AMP + Diphosphate + L-Valyl-tRNA(Val) (R03665, EC 6.1.1.9). Catalysed by valyl-tRNA synthetase: HSM_0803.
* L-Aspartate => L-Aspartyl-tRNA(Asp). tRNA(Asp) + L-Aspartate + ATP <=> L-Aspartyl-tRNA(Asp) + Diphosphate + AMP (R05577, EC 6.1.1.12). Catalysed by aspartyl-tRNA synthetase: HSM_0857.
* L-Glutamate => L-Glutamyl-tRNA(Glu). tRNA(Glu) + L-Glutamate + ATP <=> L-Glutamyl-tRNA(Glu) + Diphosphate + AMP (R05578, EC 6.1.1.17). Catalysed by glutamyl-tRNA synthetase: HSM_0754.
* L-Serine => L-Seryl-tRNA(Sec). ATP + L-Serine + tRNA(Sec) <=> AMP + Diphosphate + L-Seryl-tRNA(Sec) (R08218, EC 6.1.1.11). Catalysed by seryl-tRNA synthetase: HSM_1560.

Other genes on the map:
* HSM_R0031: tRNA-Ala [K14218]
* HSM_R0016: tRNA-Ala [K14218]
* HSM_R0021: tRNA-Ala [K14218]
* HSM_R0044: tRNA-Arg [K14219]
* HSM_R0035: tRNA-Arg [K14219]
* HSM_R0051: tRNA-Arg [K14219]
* HSM_R0052: tRNA-Arg [K14219]
* HSM_R0058: tRNA-Asn [K14220]
* HSM_R0065: tRNA-Asn [K14220]
* HSM_R0045: tRNA-Asp [K14221]
* HSM_R0025: tRNA-Asp [K14221]
* HSM_R0046: tRNA-Asp [K14221]
* HSM_R0011: tRNA-Cys [K14222]
* HSM_R0054: tRNA-Gln [K14223]
* HSM_R0055: tRNA-Gln [K14223]
* HSM_R0028: tRNA-Glu [K14224]
* HSM_R0061: tRNA-Glu [K14224]
* HSM_R0039: tRNA-Glu [K14224]
* HSM_R0002: tRNA-Gly [K14225]
* HSM_R0047: tRNA-Gly [K14225]
* HSM_R0012: tRNA-Gly [K14225]
* HSM_R0036: tRNA-His [K14226]
* HSM_R0015: tRNA-Ile [K14227]
* HSM_R0020: tRNA-Ile [K14227]
* HSM_R0013: tRNA-Leu [K14228]
* HSM_R0056: tRNA-Leu [K14228]
* HSM_R0010: tRNA-Leu [K14228]
* HSM_R0059: tRNA-Leu [K14228]
* HSM_R0007: tRNA-Lys [K14229]
* HSM_R0006: tRNA-Lys [K14229]
* HSM_R0005: tRNA-Lys [K14229]
* HSM_R0049: tRNA-Met [K14230]
* HSM_R0057: tRNA-Met [K14230]
* HSM_R0053: tRNA-Met [K14230]
* HSM_R0064: tRNA-Phe [K14231]
* HSM_R0037: tRNA-Pro [K14232]
* HSM_R0043: tRNA-Pro [K14232]
* HSM_R0050: tRNA-Ser [K14233]
* HSM_R0008: tRNA-Ser [K14233]
* HSM_R0009: tRNA-Ser [K14233]
* HSM_R0001: tRNA-Thr [K14234]
* HSM_R0004: tRNA-Thr [K14234]
* HSM_R0026: tRNA-Trp [K14235]
* HSM_R0003: tRNA-Tyr [K14236]
* HSM_R0032: tRNA-Val [K14237]
* HSM_R0034: tRNA-Val [K14237]
* HSM_R0033: tRNA-Val [K14237]
* HSM_R0042: tRNA-Val [K14237]
